Organism: Phyllostachys edulis
Source: MapMan bin assignment (PLAZA 5.0)

Genes assigned to this bin (1):
- PH02Gene43765

MapMan bin: RNA biosynthesis > RNA polymerase II-dependent transcription > transcription initiation > TFIIh basal transcription factor complex > core module > component TFB2
Identifier: 15.3.3.5.1.5
Parent bin: RNA biosynthesis > RNA polymerase II-dependent transcription > transcription initiation > TFIIh basal transcription factor complex > core module
